Lipoprotein biosynthesis (diacylglyceryl transfer) in Dulcicalothrix desertica PCC 7102

Class: Protein modification. Proteins placed by automatic annotation (unreviewed entries).

Member: phosphatidylglycerol--prolipoprotein diacylglyceryl transferase (EC 2.5.1.145). Genes: lgt (DSM106972_022520, A0A3S1CPL5)
  L-cysteinyl-[prolipoprotein] + a 1,2-diacyl-sn-glycero-3-phospho-(1'-sn-glycerol) = an S-1,2-diacyl-sn-glyceryl-L-cysteinyl-[prolipoprotein] + sn-glycerol 1-phosphate + H(+) [RHEA:56712]
